Organism: Coffea canephora
Source: MapMan bin assignment (PLAZA 5.0)

Genes assigned to this bin (1):
- Cc04_g10160

MapMan bin: RNA biosynthesis > organelle machinery > RNA polymerase activities > plastid-encoded RNA polymerase (PEP) complex > essential co-factor components > component PAP3/TAC10
Identifier: 15.6.1.2.2.3
Parent bin: RNA biosynthesis > organelle machinery > RNA polymerase activities > plastid-encoded RNA polymerase (PEP) complex > essential co-factor components
